A KEGG organism pathway
Organism: Lutimonas zeaxanthinifaciens (Prokaryotes > Bacteria > Bacteroidota > Lutimonas)
Projected from a reference pathway through KEGG orthologs, so not all of it need apply to this organism.

Reaction sequence 1 (genes listed for only part of it):
Step 1: L-Glutamate => 4-Aminobutanoate. Reaction R00261. No gene is listed for this step.
Step 2: 4-Aminobutanoate <=> Succinate semialdehyde. 4-Aminobutanoate + 2-Oxoglutarate <=> Succinate semialdehyde + L-Glutamate (R01648, EC 2.6.1.19). Catalysed by 4-aminobutyrate aminotransferase: QZH61_12240.
Step 3: Succinate semialdehyde => Succinate. Succinate semialdehyde + NAD+ + H2O <=> Succinate + NADH + H+ (R00713, EC 1.2.1.16). Catalysed by succinate-semialdehyde dehydrogenase / glutarate-semialdehyde dehydrogenase: QZH61_12245. Alternatively: Succinate semialdehyde + NADP+ + H2O <=> Succinate + NADPH + H+ (R00714, EC 1.2.1.16, 1.2.1.79). Catalysed by succinate-semialdehyde dehydrogenase / glutarate-semialdehyde dehydrogenase: QZH61_12245.

Further reactions:
  L-Glutamate <=> Ammonia + 2-Oxoglutarate. L-Glutamate + NADP+ + H2O <=> 2-Oxoglutarate + Ammonia + NADPH + H+ (R00248, EC 1.4.1.13, 1.4.1.4). Catalysed by glutamate dehydrogenase (NADP+): gdhA (QZH61_02920); glutamate synthase (NADPH) small chain: QZH61_12440.
  L-Glutamine + 2-Oxoglutarate => L-Glutamate. 2 L-Glutamate + NADP+ <=> L-Glutamine + 2-Oxoglutarate + NADPH + H+ (R00114, EC 1.4.1.13). Catalysed by glutamate synthase (NADPH) small chain: QZH61_12440.
  L-Glutamate => L-Glutamine. ATP + L-Glutamate + Ammonia <=> ADP + Orthophosphate + L-Glutamine (R00253, EC 6.3.1.2). Catalysed by glutamine synthetase: QZH61_02650, QZH61_02655.
  L-Glutamine => Ammonia + L-Glutamate. L-Glutamine + H2O <=> L-Glutamate + Ammonia (R00256, EC 6.3.5.5). Catalysed by carbamoyl-phosphate synthase large subunit: carB (QZH61_06655); carbamoyl-phosphate synthase small subunit: carA (QZH61_04155).
  L-Glutamine => Carbamoyl phosphate. 2 ATP + L-Glutamine + HCO3- + H2O <=> 2 ADP + Orthophosphate + L-Glutamate + Carbamoyl phosphate (R00575, EC 6.3.5.5). Catalysed by carbamoyl-phosphate synthase large subunit: carB; carbamoyl-phosphate synthase small subunit: carA.
  2-Oxoglutaramate => 2-Oxoglutarate. 2-Oxoglutaramate + H2O <=> 2-Oxoglutarate + Ammonia (R00269, EC 3.5.1.3). Catalysed by omega-amidase: QZH61_15550.
  L-Glutamine => D-Glucosamine 6-phosphate. L-Glutamine + D-Fructose 6-phosphate <=> L-Glutamate + D-Glucosamine 6-phosphate (R00768, EC 2.6.1.16). Catalysed by glutamine---fructose-6-phosphate transaminase (isomerizing): glmS (QZH61_01155).
  L-Glutamine => 5-Phosphoribosylamine. 5-Phosphoribosylamine + Diphosphate + L-Glutamate <=> L-Glutamine + 5-Phospho-alpha-D-ribose 1-diphosphate + H2O (R01072, EC 2.4.2.14). Catalysed by amidophosphoribosyltransferase: QZH61_15335.
  (S)-1-Pyrroline-5-carboxylate <=> L-Glutamate. (S)-1-Pyrroline-5-carboxylate + NAD+ + 2 H2O <=> L-Glutamate + NADH + H+ (R00707, EC 1.2.1.88). Catalysed by 1-pyrroline-5-carboxylate dehydrogenase: pruA (QZH61_13355).
  (S)-1-Pyrroline-5-carboxylate <=> L-Glutamate. (S)-1-Pyrroline-5-carboxylate + NADP+ + 2 H2O <=> L-Glutamate + NADPH + H+ (R00708, EC 1.2.1.88). Catalysed by 1-pyrroline-5-carboxylate dehydrogenase: pruA.
  Pyruvate => L-Alanine. L-Alanine + NAD+ + H2O <=> Pyruvate + Ammonia + NADH + H+ (R00396, EC 1.4.1.1). Catalysed by alanine dehydrogenase: QZH61_09550.
  2-Oxosuccinamate => Oxaloacetate. 2-Oxosuccinamate + H2O <=> Oxaloacetate + Ammonia (R00348, EC 3.5.1.3). Catalysed by omega-amidase: QZH61_15550.
  L-Aspartate <=> Oxaloacetate. L-Aspartate + 2-Oxoglutarate <=> Oxaloacetate + L-Glutamate (R00355, EC 2.6.1.1). Catalysed by aspartate aminotransferase: QZH61_10340, QZH61_13395.
  L-Aspartate => Oxaloacetate. L-Aspartate + H2O + Oxygen <=> Oxaloacetate + Ammonia + Hydrogen peroxide (R00357, EC 1.4.3.16). Catalysed by L-aspartate oxidase: nadB (QZH61_13405).
  L-Asparagine => L-Aspartate. L-Asparagine + H2O <=> L-Aspartate + Ammonia (R00485, EC 3.5.1.1). Catalysed by L-asparaginase: QZH61_08600, QZH61_14450.
  L-Aspartate <=> L-Asparagine. ATP + L-Aspartate + L-Glutamine + H2O <=> AMP + Diphosphate + L-Asparagine + L-Glutamate (R00578, EC 6.3.5.4). Catalysed by asparagine synthase (glutamine-hydrolysing): asnB (QZH61_04205), asnB (QZH61_11465).
  L-Aspartate => N6-(1,2-Dicarboxyethyl)-AMP. GTP + IMP + L-Aspartate <=> GDP + Orthophosphate + N6-(1,2-Dicarboxyethyl)-AMP (R01135, EC 6.3.4.4). Catalysed by adenylosuccinate synthase: QZH61_09670.
  N6-(1,2-Dicarboxyethyl)-AMP => Fumarate. N6-(1,2-Dicarboxyethyl)-AMP <=> Fumarate + AMP (R01083, EC 4.3.2.2). Catalysed by adenylosuccinate lyase: purB (QZH61_09445).
  L-Aspartate => N-Carbamoyl-L-aspartate. Carbamoyl phosphate + L-Aspartate <=> Orthophosphate + N-Carbamoyl-L-aspartate (R01397, EC 2.1.3.2). Catalysed by aspartate carbamoyltransferase catalytic subunit: QZH61_10045.
  L-Aspartate => N-(L-Arginino)succinate. ATP + L-Citrulline + L-Aspartate <=> AMP + Diphosphate + N-(L-Arginino)succinate (R01954, EC 6.3.4.5). Catalysed by argininosuccinate synthase: argG (QZH61_13150).
  N-(L-Arginino)succinate => Fumarate. N-(L-Arginino)succinate <=> Fumarate + L-Arginine (R01086, EC 4.3.2.1). Catalysed by argininosuccinate lyase: argH (QZH61_13105).

The pathway described above: Alanine, aspartate and glutamate metabolism - Lutimonas zeaxanthinifaciens
KEGG pathway luy00250
Class: Metabolism > Amino acid metabolism
